Menaquinone biosynthesis in Neoroseomonas marina

Class: Quinol/quinone metabolism. Proteins placed by automatic annotation (unreviewed entries).

Sub-pathway: menaquinol from 1,4-dihydroxy-2-naphthoate
Step 2 of 2: demethylmenaquinone methyltransferase (EC 2.1.1.163); 2-methoxy-6-polyprenyl-1,4-benzoquinol methylase (EC 2.1.1.201). Genes: ubiE (GWK16_17115, A0A848EER8)
  a 2-demethylmenaquinol + S-adenosyl-L-methionine = a menaquinol + S-adenosyl-L-homocysteine + H(+) [RHEA:42640]
  a 2-methoxy-6-(all-trans-polyprenyl)benzene-1,4-diol + S-adenosyl-L-methionine = a 5-methoxy-2-methyl-3-(all-trans-polyprenyl)benzene-1,4-diol + S-adenosyl-L-homocysteine + H(+) [RHEA:28286]

Not placed at a step:
Member: 1,4-dihydroxy-2-naphthoyl-CoA synthase (EC 4.1.3.36). Genes: badI (GWK16_02745, A0A848EA76)
  2-succinylbenzoyl-CoA + H(+) = 1,4-dihydroxy-2-naphthoyl-CoA + H2O [RHEA:26562]
